Glyoxylate Metabolism in Halobacillus hunanensis Marseille P3457
Subsystem of EMBL GEMs Halobacillus hunanensis Marseille P3457, a genome-scale metabolic model of Halobacillus hunanensis Marseille P3457. It holds 3 reactions and 3 genes.
The model file names no subsystems; reactions are grouped by the subsystem or pathway that their identifiers have in BiGG, VMH, KEGG or MetaCyc, so a group may be only a fragment of its pathway.

1. Glycerate kinase, EC 2.7.1.31
   ATP + (R)-Glycerate => 3-Phospho-D-glycerate + ADP + H+  (cytosol)
   Genes: WP_079525349.1 or WP_079526367.1

2. Glycolate dehydrogenase (NAD), EC 1.1.1.79
   Glyoxylate + H+ + NADH => Glycolate + NAD+  (cytosol)
   Genes: WP_079526914.1

3. Glycolate dehydrogenase (NADP), EC 1.1.1.79
   Glyoxylate + H+ + NADPH => Glycolate + NADP+  (cytosol)
   Genes: WP_079526914.1